Organism: Alteribacillus bidgolensis. Proteins placed by automatic annotation (unreviewed entries).

Sub-pathway: chorismate from D-erythrose 4-phosphate and phosphoenolpyruvate
Step 2 of 7: 3-dehydroquinate synthase (EC 4.2.3.4). Genes: aroB (SAMN05216352_101203, A0A1G8C7B2)
  7-phospho-2-dehydro-3-deoxy-D-arabino-heptonate = 3-dehydroquinate + phosphate [RHEA:21968]
Step 3 of 7: 3-dehydroquinate dehydratase (EC 4.2.1.10). Genes: aroD (SAMN05216352_10439, A0A1G8GZF1)
  3-dehydroquinate = 3-dehydroshikimate + H2O [RHEA:21096]
Step 4 of 7: shikimate dehydrogenase (NADP(+)) (EC 1.1.1.25). Genes: aroE (SAMN05216352_11324, A0A1G8NWT3)
  shikimate + NADP(+) = 3-dehydroshikimate + NADPH + H(+) [RHEA:17737]
Step 5 of 7: shikimate kinase (EC 2.7.1.71). Genes: aroK (SAMN05216352_10445, A0A1G8GZZ7)
  shikimate + ATP = 3-phosphoshikimate + ADP + H(+) [RHEA:13121]
Step 6 of 7: 3-phosphoshikimate 1-carboxyvinyltransferase (EC 2.5.1.19). Genes: aroA (SAMN05216352_109120, A0A1G8LX65)
  3-phosphoshikimate + phosphoenolpyruvate = 5-O-(1-carboxyvinyl)-3-phosphoshikimate + phosphate [RHEA:21256]
Step 7 of 7: chorismate synthase (EC 4.2.3.5). Genes: aroC (SAMN05216352_101202, A0A1G8C615)
  5-O-(1-carboxyvinyl)-3-phosphoshikimate = chorismate + phosphate [RHEA:21020]

Pathway: chorismate biosynthesis (metabolic intermediate biosynthesis) in Alteribacillus bidgolensis.
